Phosphatidylinositol signaling system - Myotis myotis (greater mouse-eared bat)
KEGG pathway mmyo04070
Organism: Myotis myotis (greater mouse-eared bat) (Eukaryotes > Animals > Mammals > Chiroptera)
Projected from a reference pathway through KEGG orthologs, so not all of it need apply to this organism.
Class: Environmental Information Processing > Signal transduction

## Reactions
1D-myo-Inositol 3-phosphate => myo-Inositol. 1D-myo-Inositol 3-phosphate + H2O <=> myo-Inositol + Orthophosphate (R01187, EC 3.1.3.25). Catalysed by myo-inositol-1(or 4)-monophosphatase: IMPA2 (118663582), IMPA1 (118670439).
myo-Inositol + CDP-diacylglycerol => 1-Phosphatidyl-D-myo-inositol. CDP-diacylglycerol + myo-Inositol <=> CMP + 1-Phosphatidyl-D-myo-inositol (R01802, EC 2.7.8.11). Catalysed by CDP-diacylglycerol--inositol 3-phosphatidyltransferase: CDIPT (118655794).
1-Phosphatidyl-D-myo-inositol => 1,2-Diacyl-sn-glycerol + Inositol 1-phosphate. 1-Phosphatidyl-D-myo-inositol + H2O <=> Inositol 1-phosphate + 1,2-Diacyl-sn-glycerol (R03332, EC 3.1.4.11). Catalysed by phosphatidylinositol phospholipase C, gamma-1: PLCG1 (118662889); phosphatidylinositol phospholipase C, delta: PLCD4 (118661227), PLCD1 (118668341), PLCD3 (118671376); phosphatidylinositol phospholipase C, beta: PLCB2 (118649794), PLCB1 (118663015), PLCB4 (118663147), PLCB3 (118665361); phosphatidylinositol phospholipase C, gamma-2: PLCG2 (118674206); phosphatidylinositol phospholipase C, epsilon: PLCE1 (118669941); phosphatidylinositol phospholipase C, zeta: PLCZ1 (118649586).
Inositol 1-phosphate => myo-Inositol. Inositol 1-phosphate + H2O <=> myo-Inositol + Orthophosphate (R01185, EC 3.1.3.25). Catalysed by myo-inositol-1(or 4)-monophosphatase: IMPA2, IMPA1.
1,2-Diacyl-sn-glycerol => Phosphatidate. ATP + 1,2-Diacyl-sn-glycerol <=> ADP + Phosphatidate (R02240, EC 2.7.1.107). Catalysed by diacylglycerol kinase (ATP): DGKA (118650286), DGKH (118651622), DGKD (118661675), DGKZ (118665084), DGKQ (118665168), DGKB (118666167), DGKI (118666357), DGKE (118671745), DGKG (118676229).
Phosphatidate => CDP-diacylglycerol. CTP + Phosphatidate <=> Diphosphate + CDP-diacylglycerol (R01799, EC 2.7.7.41). Catalysed by phosphatidate cytidylyltransferase: CDS2 (118662882), CDS1 (118670943).
1-Phosphatidyl-D-myo-inositol => 1-Phosphatidyl-1D-myo-inositol 4-phosphate. ATP + 1-Phosphatidyl-D-myo-inositol <=> ADP + 1-Phosphatidyl-1D-myo-inositol 4-phosphate (R03361, EC 2.7.1.67). Catalysed by phosphatidylinositol 4-kinase A: PI4KA (118678198); phosphatidylinositol 4-kinase type 2: PI4K2B (118667299), PI4K2A (118669888); phosphatidylinositol 4-kinase B: PI4KB (118673797).
1-Phosphatidyl-1D-myo-inositol 4-phosphate => 1-Phosphatidyl-D-myo-inositol 4,5-bisphosphate. ATP + 1-Phosphatidyl-1D-myo-inositol 4-phosphate <=> ADP + 1-Phosphatidyl-D-myo-inositol 4,5-bisphosphate (R03469, EC 2.7.1.68). Catalysed by 1-phosphatidylinositol-4-phosphate 5-kinase: PIP5K1C (118658055), PIP5K1B (118667478), PIP5K1A (118673743).
1-Phosphatidyl-D-myo-inositol 4,5-bisphosphate => D-myo-Inositol 1,4,5-trisphosphate + 1,2-Diacyl-sn-glycerol. 1-Phosphatidyl-D-myo-inositol 4,5-bisphosphate + H2O <=> D-myo-Inositol 1,4,5-trisphosphate + 1,2-Diacyl-sn-glycerol (R03435, EC 3.1.4.11). Catalysed by phosphatidylinositol phospholipase C, gamma-1: PLCG1; phosphatidylinositol phospholipase C, delta: PLCD4, PLCD1, PLCD3; phosphatidylinositol phospholipase C, beta: PLCB2, PLCB1, PLCB4, PLCB3; phosphatidylinositol phospholipase C, gamma-2: PLCG2; phosphatidylinositol phospholipase C, epsilon: PLCE1; phosphatidylinositol phospholipase C, zeta: PLCZ1.
D-myo-Inositol 1,4,5-trisphosphate => 1D-myo-Inositol 1,4-bisphosphate. D-myo-Inositol 1,4,5-trisphosphate + H2O <=> 1D-myo-Inositol 1,4-bisphosphate + Orthophosphate (R03394, EC 3.1.3.56). Catalysed by inositol polyphosphate 5-phosphatase INPP5A: INPP5A (118669660).
1D-myo-Inositol 1,4-bisphosphate => myo-Inositol 4-phosphate. 1D-myo-Inositol 1,3,4-trisphosphate + H2O <=> D-myo-Inositol 3,4-bisphosphate + Orthophosphate (R03427, EC 3.1.3.57). Catalysed by inositol polyphosphate 1-phosphatase: INPP1 (118661461).
myo-Inositol 4-phosphate => myo-Inositol. myo-Inositol 4-phosphate + H2O <=> myo-Inositol + Orthophosphate (R01186, EC 3.1.3.25). Catalysed by myo-inositol-1(or 4)-monophosphatase: IMPA2, IMPA1.
D-myo-Inositol 1,4,5-trisphosphate => 1D-myo-Inositol 1,3,4,5-tetrakisphosphate. ATP + D-myo-Inositol 1,4,5-trisphosphate <=> ADP + 1D-myo-Inositol 1,3,4,5-tetrakisphosphate (R03433, EC 2.7.1.127). Catalysed by 1D-myo-inositol-triphosphate 3-kinase: ITPKA (118650118), ITPKC (118674791), ITPKB (118678718).
1D-myo-Inositol 1,3,4,5-tetrakisphosphate => 1D-myo-Inositol 1,3,4-trisphosphate. 1D-myo-Inositol 1,3,4,5-tetrakisphosphate + H2O <=> 1D-myo-Inositol 1,3,4-trisphosphate + Orthophosphate (R03430, EC 3.1.3.56). Catalysed by inositol polyphosphate 5-phosphatase INPP5A: INPP5A.
1D-myo-Inositol 1,3,4-trisphosphate => D-myo-Inositol 3,4-bisphosphate. 1D-myo-Inositol 1,4-bisphosphate + H2O <=> myo-Inositol 4-phosphate + Orthophosphate (R03393, EC 3.1.3.57). Catalysed by inositol polyphosphate 1-phosphatase: INPP1.
1D-myo-Inositol 1,3,4-trisphosphate => 1D-myo-Inositol 1,3,4,6-tetrakisphosphate. ATP + 1D-myo-Inositol 1,3,4-trisphosphate <=> ADP + 1D-myo-Inositol 1,3,4,6-tetrakisphosphate (R03429, EC 2.7.1.159). Catalysed by inositol-1,3,4-trisphosphate 5/6-kinase / inositol-tetrakisphosphate 1-kinase: ITPK1 (118659788).
1D-myo-Inositol 1,3,4,6-tetrakisphosphate => 1D-myo-Inositol 1,3,4,5,6-pentakisphosphate. ATP + 1D-myo-Inositol 1,3,4,6-tetrakisphosphate <=> ADP + 1D-myo-Inositol 1,3,4,5,6-pentakisphosphate (R03478, EC 2.7.1.140). Catalysed by inositol-polyphosphate multikinase: IPMK (118670018).
Phytic acid => 1-Diphosinositol pentakisphosphate. ATP + Phytic acid <=> ADP + 1-Diphosinositol pentakisphosphate (R05799, EC 2.7.4.24). Catalysed by inositol-hexakisphosphate/diphosphoinositol-pentakisphosphate 1-kinase: PPIP5K1 (118650855), PPIP5K2 (118656052).
1-Diphosinositol pentakisphosphate => 1D-myo-Inositol 1,5-bis(diphosphate) 2,3,4,6-tetrakisphosphate. ATP + 1-Diphosinositol pentakisphosphate <=> ADP + 1D-myo-Inositol 1,5-bis(diphosphate) 2,3,4,6-tetrakisphosphate (R10548, EC 2.7.4.21). Catalysed by inositol-hexakisphosphate 5-kinase: IP6K1 (118668474), IP6K2 (118668506), IP6K3 (118679659).
Phytic acid => 5-PP-InsP5. ATP + Phytic acid <=> ADP + 5-PP-InsP5 (R09087, EC 2.7.4.21). Catalysed by inositol-hexakisphosphate 5-kinase: IP6K1, IP6K2, IP6K3.
5-PP-InsP5 => 1D-myo-Inositol 1,5-bis(diphosphate) 2,3,4,6-tetrakisphosphate. ATP + 5-PP-InsP5 <=> ADP + 1D-myo-Inositol 1,5-bis(diphosphate) 2,3,4,6-tetrakisphosphate (R08964, EC 2.7.4.24). Catalysed by inositol-hexakisphosphate/diphosphoinositol-pentakisphosphate 1-kinase: PPIP5K1, PPIP5K2.
1D-myo-Inositol 1,3,4-trisphosphate => D-myo-Inositol 1,3-bisphosphate. 1D-myo-Inositol 1,3,4-trisphosphate + H2O <=> D-myo-Inositol 1,3-bisphosphate + Orthophosphate (R10950, EC 3.1.3.66). Catalysed by inositol polyphosphate-4-phosphatase: INPP4A (118652495), INPP4B (118657622).
D-myo-Inositol 1,3-bisphosphate => Inositol 1-phosphate. D-myo-Inositol 1,3-bisphosphate + H2O <=> Inositol 1-phosphate + Orthophosphate (R03330, EC 3.1.3.64). Catalysed by myotubularin: MTM1 (118653861).
1D-myo-Inositol 1,3,4,5-tetrakisphosphate => 1D-myo-Inositol 1,3,4,5,6-pentakisphosphate. ATP + 1D-myo-Inositol 1,3,4,5-tetrakisphosphate <=> ADP + 1D-myo-Inositol 1,3,4,5,6-pentakisphosphate (R10953, EC 2.7.1.151). Catalysed by inositol-polyphosphate multikinase: IPMK.
D-myo-Inositol 1,4,5-trisphosphate => 1D-myo-Inositol 1,4,5,6-tetrakisphosphate. ATP + D-myo-Inositol 1,4,5-trisphosphate <=> ADP + 1D-myo-Inositol 1,4,5,6-tetrakisphosphate (R05800, EC 2.7.1.151). Catalysed by inositol-polyphosphate multikinase: IPMK.
1D-myo-Inositol 1,4,5,6-tetrakisphosphate => 1D-myo-Inositol 1,3,4,5,6-pentakisphosphate. ATP + 1D-myo-Inositol 1,4,5,6-tetrakisphosphate <=> ADP + 1D-myo-Inositol 1,3,4,5,6-pentakisphosphate (R05801, EC 2.7.1.151). Catalysed by inositol-polyphosphate multikinase: IPMK.
1-Phosphatidyl-D-myo-inositol 4,5-bisphosphate => 1-Phosphatidyl-1D-myo-inositol 4-phosphate. 1-Phosphatidyl-D-myo-inositol 4,5-bisphosphate + H2O <=> 1-Phosphatidyl-1D-myo-inositol 4-phosphate + Orthophosphate (R04404, EC 3.1.3.36). Catalysed by inositol polyphosphate 5-phosphatase INPP5B/F: OCRL (118654025), INPP5B (118676793); inositol polyphosphate 5-phosphatase INPP5E: INPP5E (118655242); synaptojanin: SYNJ2 (118659846), SYNJ1 (118675185).
1-Phosphatidyl-1D-myo-inositol 4-phosphate => 1-Phosphatidyl-1D-myo-inositol 3,4-bisphosphate. ATP + 1-Phosphatidyl-1D-myo-inositol 4-phosphate <=> ADP + 1-Phosphatidyl-1D-myo-inositol 3,4-bisphosphate (R05795, EC 2.7.1.154). Catalysed by phosphatidylinositol-4-phosphate 3-kinase: PIK3C2G (118651878), PIK3C2A (118664875), PIK3C2B (118673035); phosphoinositide-3-kinase regulatory subunit alpha/beta/delta: PIK3R1 (118656203), PIK3R2 (118657573), 118675217.
1-Phosphatidyl-1D-myo-inositol 3,4-bisphosphate => 1-Phosphatidyl-1D-myo-inositol 3-phosphate. D-myo-Inositol 3,4-bisphosphate + H2O <=> 1D-myo-Inositol 3-phosphate + Orthophosphate (R04372, EC 3.1.3.66). Catalysed by inositol polyphosphate-4-phosphatase: INPP4A, INPP4B.
1-Phosphatidyl-1D-myo-inositol 3-phosphate => 1-Phosphatidyl-D-myo-inositol. 1-Phosphatidyl-1D-myo-inositol 3-phosphate + H2O <=> 1-Phosphatidyl-D-myo-inositol + Orthophosphate (R03363, EC 3.1.3.64, 3.1.3.67). Catalysed by myotubularin: MTM1; phosphatidylinositol-3,4,5-trisphosphate 3-phosphatase and dual-specificity protein phosphatase PTEN: PTEN (118670001), 118677363.
1-Phosphatidyl-D-myo-inositol => 1-Phosphatidyl-1D-myo-inositol 3-phosphate. ATP + 1-Phosphatidyl-D-myo-inositol <=> ADP + 1-Phosphatidyl-1D-myo-inositol 3-phosphate (R03362, EC 2.7.1.137, 2.7.1.154). Catalysed by phosphatidylinositol 3-kinase: PIK3C3 (118662908); phosphatidylinositol-4-phosphate 3-kinase: PIK3C2G, PIK3C2A, PIK3C2B; phosphoinositide-3-kinase regulatory subunit alpha/beta/delta: PIK3R1, PIK3R2, 118675217.
1-Phosphatidyl-1D-myo-inositol 3-phosphate => 1-Phosphatidyl-1D-myo-inositol 3,5-bisphosphate. ATP + 1-Phosphatidyl-1D-myo-inositol 3-phosphate <=> ADP + 1-Phosphatidyl-1D-myo-inositol 3,5-bisphosphate (R05802, EC 2.7.1.150). Catalysed by 1-phosphatidylinositol-3-phosphate 5-kinase: PIKFYVE (118661148).
1-Phosphatidyl-1D-myo-inositol 3,5-bisphosphate => 1-Phosphatidyl-1D-myo-inositol 5-phosphate. 1-Phosphatidyl-1D-myo-inositol 3,5-bisphosphate + H2O <=> 1-Phosphatidyl-1D-myo-inositol 5-phosphate + Orthophosphate (R10928, EC 3.1.3.95). Catalysed by myotubularin: MTM1; myotubularin-related protein 1/2: MTMR1 (118653641), MTMR2 (118664487); myotubularin-related protein 3/4: MTMR4 (118671717), MTMR3 (118678273); myotubularin-related protein 6/7/8: MTMR7 (118649487), MTMR6 (118649665); myotubularin-related protein 14: MTMR14 (118668032).
1-Phosphatidyl-1D-myo-inositol 5-phosphate => 1-Phosphatidyl-D-myo-inositol 4,5-bisphosphate. ATP + 1-Phosphatidyl-1D-myo-inositol 5-phosphate <=> ADP + 1-Phosphatidyl-D-myo-inositol 4,5-bisphosphate (R05803, EC 2.7.1.149). Catalysed by 1-phosphatidylinositol-5-phosphate 4-kinase: PIP4K2C (118650011), PIP4K2B (118671559), PIP4K2A (118673985).
1-Phosphatidyl-D-myo-inositol 4,5-bisphosphate => Phosphatidylinositol-3,4,5-trisphosphate. ATP + 1-Phosphatidyl-D-myo-inositol 4,5-bisphosphate <=> ADP + Phosphatidylinositol-3,4,5-trisphosphate (R04545, EC 2.7.1.153). Catalysed by phosphatidylinositol-4,5-bisphosphate 3-kinase catalytic subunit alpha/beta/delta: PIK3CB (118668125), PIK3CA (118675045), PIK3CD (118677590); phosphoinositide-3-kinase regulatory subunit alpha/beta/delta: PIK3R1, PIK3R2, 118675217.
Phosphatidylinositol-3,4,5-trisphosphate => 1-Phosphatidyl-D-myo-inositol 4,5-bisphosphate. Phosphatidylinositol-3,4,5-trisphosphate + H2O <=> 1-Phosphatidyl-D-myo-inositol 4,5-bisphosphate + Orthophosphate (R04513, EC 3.1.3.67). Catalysed by phosphatidylinositol-3,4,5-trisphosphate 3-phosphatase and dual-specificity protein phosphatase PTEN: PTEN, 118677363.
1-Phosphatidyl-D-myo-inositol 4,5-bisphosphate => 1-Phosphatidyl-1D-myo-inositol 5-phosphate. 1-Phosphatidyl-D-myo-inositol 4,5-bisphosphate + H2O <=> 1-Phosphatidyl-1D-myo-inositol 5-phosphate + Orthophosphate (R08981, EC 3.1.3.78). Catalysed by phosphatidylinositol-4,5-bisphosphate 4-phosphatase: PIP4P1 (118649171), PIP4P2 (118670481).
Phosphatidylinositol-3,4,5-trisphosphate => 1-Phosphatidyl-1D-myo-inositol 3,4-bisphosphate. Phosphatidylinositol-3,4,5-trisphosphate + H2O <=> 1-Phosphatidyl-1D-myo-inositol 3,4-bisphosphate + Orthophosphate (R09827, EC 3.1.3.36, 3.1.3.86). Catalysed by inositol polyphosphate 5-phosphatase INPP5B/F: OCRL, INPP5B; phosphatidylinositol-3,4,5-trisphosphate 5-phosphatase 1: INPP5D (118661424); phosphatidylinositol-3,4,5-trisphosphate 5-phosphatase 2: INPPL1 (118664697); inositol polyphosphate 5-phosphatase INPP5E: INPP5E; synaptojanin: SYNJ2, SYNJ1.
1-Phosphatidyl-1D-myo-inositol 3,4-bisphosphate => 1-Phosphatidyl-1D-myo-inositol 4-phosphate. 1-Phosphatidyl-1D-myo-inositol 3,4-bisphosphate + H2O <=> 1-Phosphatidyl-1D-myo-inositol 4-phosphate + Orthophosphate (R06875, EC 3.1.3.64). Catalysed by myotubularin: MTM1.
1-Phosphatidyl-1D-myo-inositol 4-phosphate => 1,2-Diacyl-sn-glycerol + 1D-myo-Inositol 1,4-bisphosphate. 1-Phosphatidyl-1D-myo-inositol 4-phosphate + H2O <=> 1D-myo-Inositol 1,4-bisphosphate + 1,2-Diacyl-sn-glycerol (R10952, EC 3.1.4.11). Catalysed by phosphatidylinositol phospholipase C, gamma-1: PLCG1; phosphatidylinositol phospholipase C, delta: PLCD4, PLCD1, PLCD3; phosphatidylinositol phospholipase C, beta: PLCB2, PLCB1, PLCB4, PLCB3; phosphatidylinositol phospholipase C, gamma-2: PLCG2; phosphatidylinositol phospholipase C, epsilon: PLCE1; phosphatidylinositol phospholipase C, zeta: PLCZ1.
1-Phosphatidyl-1D-myo-inositol 4-phosphate => 1-Phosphatidyl-D-myo-inositol. 1-Phosphatidyl-1D-myo-inositol 4-phosphate + H2O <=> 1-Phosphatidyl-D-myo-inositol + Orthophosphate (R11680, EC 3.1.3.-). Catalysed by phosphatidylinositol 4-phosphatase: SACM1L (118668307); phosphatidylinositol 4-phosphatase: INPP5F (118669680).
1-Phosphatidyl-D-myo-inositol => 1-Phosphatidyl-1D-myo-inositol 5-phosphate. ATP + 1-Phosphatidyl-D-myo-inositol <=> ADP + 1-Phosphatidyl-1D-myo-inositol 5-phosphate (R10951, EC 2.7.1.150). Catalysed by 1-phosphatidylinositol-3-phosphate 5-kinase: PIKFYVE.

## Other genes on the map
CALM3 (118652797): calmodulin-3 [K02183]
CALML4 (118654466): calmodulin-like protein 4 isoform X1 [K02183]
CALML6 (118655601): calmodulin-like protein 6 [K02183]
118658241: neo-calmodulin-like [K02183]
CALM1 (118659208): calmodulin-1 [K02183]
118664770: calmodulin-like protein 5 [K02183]
118665751: calmodulin-alpha-like isoform X1 [K02183]
CALM2 (118669030): calmodulin-2 [K02183]
118672571: LOW QUALITY PROTEIN: calmodulin-like protein 3 [K02183]
118677428: calmodulin-like [K02183]
PRKCA (118671569): protein kinase C alpha type isoform X1 [K02677; EC 2.7.11.13]
ITPR1 (118668410): inositol 1,4,5-trisphosphate receptor type 1 isoform X1 [K04958]
ITPR2 (118652119): inositol 1,4,5-trisphosphate receptor type 2 isoform X1 [K04959]
ITPR3 (118679657): inositol 1,4,5-trisphosphate receptor type 3 isoform X1 [K04960]
BPNT2 (118670860): Golgi-resident adenosine 3',5'-bisphosphate 3'-phosphatase [K15759; EC 3.1.3.7]
PRKCB (118655815): protein kinase C beta type isoform X1 [K19662; EC 2.7.11.13]
PRKCG (118660957): protein kinase C gamma type [K19663; EC 2.7.11.13]
